Organism: Azospirillum doebereinerae. Proteins placed by automatic annotation (unreviewed entries).

Sub-pathway: dUMP from dCTP (dUTP route)
Step 1 of 2: dCTP deaminase (EC 3.5.4.13). Genes: dcd (EJ913_00885, A0A3S0X231)
  dCTP + H2O + H(+) = dUTP + NH4(+) [RHEA:22680]
Step 2 of 2: dUTP diphosphatase (EC 3.6.1.23). Genes: dut (EJ913_08230, A0A3S0WN11)
  dUTP + H2O = dUMP + diphosphate + H(+) [RHEA:10248]

Pathway: dUMP biosynthesis (pyrimidine metabolism) in Azospirillum doebereinerae.
